AGORA2 Eggerthella lenta RC46F: Peptide metabolism
Organism: Eggerthella lenta RC46F
18 reactions and 8 genes.

1. Hydrolysis of L-alanyl-L-aspartate, EC 3.4.11.23
   L-alanyl-L-aspartate + H2O ⇌ L-alanine + L-aspartate  (cytosol)
   Genes: (Eggerthella_lenta_RC46F.CDS.1747_CDS or Eggerthella_lenta_RC46F.CDS.1747 or Eggerthella_lenta_RC46F.CDS.36 or Eggerthella_lenta_RC46F.CDS.36_CDS) or (Eggerthella_lenta_RC46F.CDS.1220 or Eggerthella_lenta_RC46F.CDS.237 or Eggerthella_lenta_RC46F.CDS.1220_CDS or Eggerthella_lenta_RC46F.CDS.237_CDS)

2. Hydrolysis of L-alanyl-L-glutamine, EC 3.4.11.23
   L-alanyl-L-glutamine + H2O ⇌ L-alanine + L-glutamine  (cytosol)
   Genes: (Eggerthella_lenta_RC46F.CDS.1747_CDS or Eggerthella_lenta_RC46F.CDS.36_CDS or Eggerthella_lenta_RC46F.CDS.36 or Eggerthella_lenta_RC46F.CDS.1747) or (Eggerthella_lenta_RC46F.CDS.1220 or Eggerthella_lenta_RC46F.CDS.1220_CDS or Eggerthella_lenta_RC46F.CDS.237 or Eggerthella_lenta_RC46F.CDS.237_CDS)

3. Hydrolysis of L-alanyl-L-glutamate, EC 3.4.11.23
   L-alanyl-L-glutamate + H2O ⇌ L-alanine + L-glutamate  (cytosol)
   Genes: (Eggerthella_lenta_RC46F.CDS.36 or Eggerthella_lenta_RC46F.CDS.1747 or Eggerthella_lenta_RC46F.CDS.36_CDS or Eggerthella_lenta_RC46F.CDS.1747_CDS) or (Eggerthella_lenta_RC46F.CDS.237_CDS or Eggerthella_lenta_RC46F.CDS.1220_CDS or Eggerthella_lenta_RC46F.CDS.237 or Eggerthella_lenta_RC46F.CDS.1220)

4. Hydrolysis of L-alanylglycine, EC 3.4.11.23
   L-alanylglycine + H2O ⇌ L-alanine + Glycine  (cytosol)
   Genes: (Eggerthella_lenta_RC46F.CDS.1747_CDS or Eggerthella_lenta_RC46F.CDS.36_CDS or Eggerthella_lenta_RC46F.CDS.36 or Eggerthella_lenta_RC46F.CDS.1747) or (Eggerthella_lenta_RC46F.CDS.237 or Eggerthella_lenta_RC46F.CDS.1220_CDS or Eggerthella_lenta_RC46F.CDS.1220 or Eggerthella_lenta_RC46F.CDS.237_CDS)

5. Hydrolysis of L-alanyl-L-histidine, EC 3.4.11.23
   L-alanyl-L-histidine + H2O ⇌ L-alanine + L-histidine  (cytosol)
   Genes: (Eggerthella_lenta_RC46F.CDS.36_CDS or Eggerthella_lenta_RC46F.CDS.1747 or Eggerthella_lenta_RC46F.CDS.36 or Eggerthella_lenta_RC46F.CDS.1747_CDS) or (Eggerthella_lenta_RC46F.CDS.237_CDS or Eggerthella_lenta_RC46F.CDS.1220 or Eggerthella_lenta_RC46F.CDS.1220_CDS or Eggerthella_lenta_RC46F.CDS.237)

6. Hydrolysis of L-alanyl-L-leucine, EC 3.4.11.23
   L-alanyl-L-leucine + H2O ⇌ L-alanine + L-leucine  (cytosol)
   Genes: (Eggerthella_lenta_RC46F.CDS.1747_CDS or Eggerthella_lenta_RC46F.CDS.36_CDS or Eggerthella_lenta_RC46F.CDS.1747 or Eggerthella_lenta_RC46F.CDS.36) or (Eggerthella_lenta_RC46F.CDS.237_CDS or Eggerthella_lenta_RC46F.CDS.1220 or Eggerthella_lenta_RC46F.CDS.237 or Eggerthella_lenta_RC46F.CDS.1220_CDS)

7. Hydrolysis of L-alanyl-L-threonine, EC 3.4.11.23
   L-alanyl-L-threonine + H2O ⇌ L-alanine + L-threonine  (cytosol)
   Genes: (Eggerthella_lenta_RC46F.CDS.1747_CDS or Eggerthella_lenta_RC46F.CDS.36 or Eggerthella_lenta_RC46F.CDS.1747 or Eggerthella_lenta_RC46F.CDS.36_CDS) or (Eggerthella_lenta_RC46F.CDS.237_CDS or Eggerthella_lenta_RC46F.CDS.1220_CDS or Eggerthella_lenta_RC46F.CDS.237 or Eggerthella_lenta_RC46F.CDS.1220)

8. Hydrolysis of L-methionyl-L-alanine, EC 3.4.11.23
   H2O + L-methionyl-L-alanine ⇌ L-alanine + L-methionine  (cytosol)
   Genes: (Eggerthella_lenta_RC46F.CDS.1747_CDS or Eggerthella_lenta_RC46F.CDS.36 or Eggerthella_lenta_RC46F.CDS.1747 or Eggerthella_lenta_RC46F.CDS.36_CDS) or (Eggerthella_lenta_RC46F.CDS.237_CDS or Eggerthella_lenta_RC46F.CDS.1220_CDS or Eggerthella_lenta_RC46F.CDS.237 or Eggerthella_lenta_RC46F.CDS.1220)

9. Hydrolysis of Glycyl-L-methionine, EC 3.4.11.23
   Glycyl-L-methionine + H2O ⇌ Glycine + L-methionine  (cytosol)
   Genes: (Eggerthella_lenta_RC46F.CDS.36_CDS or Eggerthella_lenta_RC46F.CDS.1747 or Eggerthella_lenta_RC46F.CDS.36 or Eggerthella_lenta_RC46F.CDS.1747_CDS) or (Eggerthella_lenta_RC46F.CDS.237 or Eggerthella_lenta_RC46F.CDS.1220_CDS or Eggerthella_lenta_RC46F.CDS.1220 or Eggerthella_lenta_RC46F.CDS.237_CDS)

10. Hydrolysis of Glycyl-L-asparagine, EC 3.4.11.23
   Glycyl-L-asparagine + H2O ⇌ L-asparagine + Glycine  (cytosol)
   Genes: (Eggerthella_lenta_RC46F.CDS.1747_CDS or Eggerthella_lenta_RC46F.CDS.36_CDS or Eggerthella_lenta_RC46F.CDS.1747 or Eggerthella_lenta_RC46F.CDS.36) or (Eggerthella_lenta_RC46F.CDS.1220 or Eggerthella_lenta_RC46F.CDS.237 or Eggerthella_lenta_RC46F.CDS.1220_CDS or Eggerthella_lenta_RC46F.CDS.237_CDS)

11. Hydrolysis of Glycyl-L-aspartate, EC 3.4.11.23
   Glycyl-L-aspartate + H2O ⇌ L-aspartate + Glycine  (cytosol)
   Genes: (Eggerthella_lenta_RC46F.CDS.1747_CDS or Eggerthella_lenta_RC46F.CDS.36 or Eggerthella_lenta_RC46F.CDS.1747 or Eggerthella_lenta_RC46F.CDS.36_CDS) or (Eggerthella_lenta_RC46F.CDS.1220 or Eggerthella_lenta_RC46F.CDS.1220_CDS or Eggerthella_lenta_RC46F.CDS.237 or Eggerthella_lenta_RC46F.CDS.237_CDS)

12. Hydrolysis of Glycyl-L-glutamine, EC 3.4.11.23
   Glycyl-L-glutamine + H2O ⇌ L-glutamine + Glycine  (cytosol)
   Genes: (Eggerthella_lenta_RC46F.CDS.1747_CDS or Eggerthella_lenta_RC46F.CDS.36_CDS or Eggerthella_lenta_RC46F.CDS.1747 or Eggerthella_lenta_RC46F.CDS.36) or (Eggerthella_lenta_RC46F.CDS.1220 or Eggerthella_lenta_RC46F.CDS.237 or Eggerthella_lenta_RC46F.CDS.1220_CDS or Eggerthella_lenta_RC46F.CDS.237_CDS)

13. Hydrolysis of Glycyl-L-glutamate, EC 3.4.11.23
   Glycyl-L-glutamate + H2O ⇌ L-glutamate + Glycine  (cytosol)
   Genes: (Eggerthella_lenta_RC46F.CDS.36_CDS or Eggerthella_lenta_RC46F.CDS.36 or Eggerthella_lenta_RC46F.CDS.1747 or Eggerthella_lenta_RC46F.CDS.1747_CDS) or (Eggerthella_lenta_RC46F.CDS.1220 or Eggerthella_lenta_RC46F.CDS.1220_CDS or Eggerthella_lenta_RC46F.CDS.237 or Eggerthella_lenta_RC46F.CDS.237_CDS)

14. Hydrolysis of Glycylleucine, EC 3.4.11.2
   Glycylleucine + H2O ⇌ Glycine + L-leucine  (cytosol)
   Genes: (Eggerthella_lenta_RC46F.CDS.36 or Eggerthella_lenta_RC46F.CDS.1747 or Eggerthella_lenta_RC46F.CDS.36_CDS or Eggerthella_lenta_RC46F.CDS.1747_CDS) or (Eggerthella_lenta_RC46F.CDS.237_CDS or Eggerthella_lenta_RC46F.CDS.237 or Eggerthella_lenta_RC46F.CDS.1220_CDS or Eggerthella_lenta_RC46F.CDS.1220)

15. Hydrolysis of Glycylphenylalanine, EC 3.4.11.2
   Glycylphenylalanine + H2O ⇌ Glycine + L-phenylalanine  (cytosol)
   Genes: (Eggerthella_lenta_RC46F.CDS.1747_CDS or Eggerthella_lenta_RC46F.CDS.1747 or Eggerthella_lenta_RC46F.CDS.36 or Eggerthella_lenta_RC46F.CDS.36_CDS) or (Eggerthella_lenta_RC46F.CDS.237_CDS or Eggerthella_lenta_RC46F.CDS.1220 or Eggerthella_lenta_RC46F.CDS.1220_CDS or Eggerthella_lenta_RC46F.CDS.237)

16. Hydrolysis of Prolylglycine, EC 3.4.13.18
   Glycylproline + H2O ⇌ Glycine + L-proline  (cytosol)
   Genes: (Eggerthella_lenta_RC46F.CDS.1747_CDS or Eggerthella_lenta_RC46F.CDS.36_CDS or Eggerthella_lenta_RC46F.CDS.1747 or Eggerthella_lenta_RC46F.CDS.36) or (Eggerthella_lenta_RC46F.CDS.1220 or Eggerthella_lenta_RC46F.CDS.1220_CDS or Eggerthella_lenta_RC46F.CDS.237 or Eggerthella_lenta_RC46F.CDS.237_CDS)

17. Hydrolysis of Glycyl-L-tyrosine, EC 3.4.11.23
   Glycyl-L-tyrosine + H2O ⇌ Glycine + L-tyrosine  (cytosol)
   Genes: (Eggerthella_lenta_RC46F.CDS.1747_CDS or Eggerthella_lenta_RC46F.CDS.36_CDS or Eggerthella_lenta_RC46F.CDS.1747 or Eggerthella_lenta_RC46F.CDS.36) or (Eggerthella_lenta_RC46F.CDS.237_CDS or Eggerthella_lenta_RC46F.CDS.1220_CDS or Eggerthella_lenta_RC46F.CDS.237 or Eggerthella_lenta_RC46F.CDS.1220)

18. Gly-Cys aminopeptidase
   Gly-Cys + H2O → L-cysteine + Glycine  (cytosol)
   Genes: (Eggerthella_lenta_RC46F.CDS.36 or Eggerthella_lenta_RC46F.CDS.1747 or Eggerthella_lenta_RC46F.CDS.36_CDS or Eggerthella_lenta_RC46F.CDS.1747_CDS) or (Eggerthella_lenta_RC46F.CDS.237_CDS or Eggerthella_lenta_RC46F.CDS.1220 or Eggerthella_lenta_RC46F.CDS.1220_CDS or Eggerthella_lenta_RC46F.CDS.237)